# Coenzyme metabolism > molybdenum cofactor biosynthesis > molybdopterin biosynthesis > sulphurylase (CNX5)

Organism: Arabidopsis thaliana
Source: MapMan bin assignment (MapMan store resource 532)

Genes assigned to this bin (1):
- CNX5 (co-factor for nitrate, reductase and xanthine dehydrogenase 5)

Identifier: 7.1.2.1
Parent bin: Coenzyme metabolism > molybdenum cofactor biosynthesis > molybdopterin biosynthesis
